L-lysine biosynthesis via DAP pathway in Mucilaginibacter terrigena

Class: Amino-acid biosynthesis. Proteins placed by automatic annotation (unreviewed entries).

Sub-pathway: (S)-tetrahydrodipicolinate from L-aspartate
Step 1 of 4: aspartate kinase (EC 2.7.2.4). Genes: EWM62_05045 (A0A4Q5LPG3), EWM62_01765 (A0A4Q5LRK8)
  L-aspartate + ATP = 4-phospho-L-aspartate + ADP [RHEA:23776]
Step 1 of 4: aspartate kinase (EC 2.7.2.4); homoserine dehydrogenase (EC 1.1.1.3). Genes: thrA (EWM62_12960, A0A4Q5LIU4)
  L-aspartate + ATP = 4-phospho-L-aspartate + ADP [RHEA:23776]
  L-homoserine + NADP(+) = L-aspartate 4-semialdehyde + NADPH + H(+) [RHEA:15761]
  L-homoserine + NAD(+) = L-aspartate 4-semialdehyde + NADH + H(+) [RHEA:15757]
Step 2 of 4: aspartate-semialdehyde dehydrogenase (EC 1.2.1.11). Genes: asd (EWM62_08085, A0A4Q5LLI0)
  L-aspartate 4-semialdehyde + phosphate + NADP(+) = 4-phospho-L-aspartate + NADPH + H(+) [RHEA:24284]
Step 3 of 4: 4-hydroxy-tetrahydrodipicolinate synthase (EC 4.3.3.7). Genes: dapA (EWM62_11355, A0A4Q5LKD7)
  L-aspartate 4-semialdehyde + pyruvate = (2S,4S)-4-hydroxy-2,3,4,5-tetrahydrodipicolinate + H2O + H(+) [RHEA:34171]
Step 4 of 4: 4-hydroxy-tetrahydrodipicolinate reductase (EC 1.17.1.8). Genes: dapB (EWM62_17045, A0A4Q5LHL2)
  (S)-2,3,4,5-tetrahydrodipicolinate + NAD(+) + H2O = (2S,4S)-4-hydroxy-2,3,4,5-tetrahydrodipicolinate + NADH + H(+) [RHEA:35323]
  (S)-2,3,4,5-tetrahydrodipicolinate + NADP(+) + H2O = (2S,4S)-4-hydroxy-2,3,4,5-tetrahydrodipicolinate + NADPH + H(+) [RHEA:35331]

Sub-pathway: DL-2,6-diaminopimelate from LL-2,6-diaminopimelate
Step 1 of 1: diaminopimelate epimerase (EC 5.1.1.7). Genes: dapF (EWM62_13245, A0A4Q5LJ35)
  (2S,6S)-2,6-diaminopimelate = meso-2,6-diaminopimelate [RHEA:15393]

Sub-pathway: L-lysine from DL-2,6-diaminopimelate
Step 1 of 1: diaminopimelate decarboxylase (EC 4.1.1.20). Genes: lysA (EWM62_05050, A0A4Q5LPS1)
  meso-2,6-diaminopimelate + H(+) = L-lysine + CO2 [RHEA:15101]
